Glyoxylate and dicarboxylate metabolism - Brevibacterium casei
KEGG pathway bcau00630
Organism: Brevibacterium casei (Prokaryotes > Bacteria > Actinomycetota > Brevibacterium)
Derived from the reference map by orthology, which does not show that the pathway is active here.
Class: Metabolism > Carbohydrate metabolism

[Glyoxylate cycle (module M00012, partly present)]
Step 1: Acetyl-CoA + Oxaloacetate <=> Citrate. Citrate + CoA <=> Acetyl-CoA + H2O + Oxaloacetate (R00351, EC 2.3.3.1, 2.3.3.5). Catalysed by citrate synthase: I6G59_11025; 2-methylcitrate synthase: I6G59_08280.
Step 2: Citrate <=> cis-Aconitate. Citrate <=> cis-Aconitate + H2O (R01325, EC 4.2.1.3). Catalysed by aconitate hydratase A / 2-methylisocitrate dehydratase: acnA (I6G59_13985).
Step 3: cis-Aconitate <=> Isocitrate. Isocitrate <=> cis-Aconitate + H2O (R01900, EC 4.2.1.3). Catalysed by aconitate hydratase A / 2-methylisocitrate dehydratase: acnA.
Step 4: Isocitrate => Glyoxylate. Isocitrate <=> Succinate + Glyoxylate (R00479, EC 4.1.3.1). Catalysed by isocitrate/methylisocitrate lyase: aceA (I6G59_05520).
Step 5: Acetyl-CoA + Glyoxylate <=> (S)-Malate. (S)-Malate + CoA <=> Acetyl-CoA + H2O + Glyoxylate (R00472, EC 2.3.3.9). Catalysed by malate synthase: aceB (I6G59_05525), aceB (I6G59_14970).
Step 6: (S)-Malate <=> Oxaloacetate. Reaction R00342. No gene is listed for this step.

[Further reactions]
- Acetyl-CoA => Acetoacetyl-CoA. 2 Acetyl-CoA <=> CoA + Acetoacetyl-CoA (R00238, EC 2.3.1.9). Catalysed by acetyl-CoA C-acetyltransferase: I6G59_07905, I6G59_11430, I6G59_12925.
- Propanoyl-CoA => (S)-Methylmalonyl-CoA. ATP + Propanoyl-CoA + HCO3- <=> ADP + Orthophosphate + (S)-Methylmalonyl-CoA (R01859, EC 6.4.1.3). Catalysed by acetyl-CoA/propionyl-CoA/long-chain acyl-CoA carboxylase, biotin carboxylase, biotin carboxyl carrier protein: I6G59_10315, I6G59_16330; propionyl-CoA/long-chain acyl-CoA carboxylase carboxyl transferase subunit: I6G59_10020.
- Glycolate + Oxygen <=> Glyoxylate + Hydrogen peroxide (R00475, EC 1.1.3.15). Catalysed by glycolate dehydrogenase FAD-linked subunit: I6G59_04005, I6G59_07310.
- Hydrogen peroxide => Oxygen. 2 Hydrogen peroxide <=> Oxygen + 2 H2O (R00009, EC 1.11.1.6). Catalysed by catalase: I6G59_00050, I6G59_06240.
- Glycine => L-Serine. 5,10-Methylenetetrahydrofolate + Glycine + H2O <=> Tetrahydrofolate + L-Serine (R00945, EC 2.1.2.1). Catalysed by glycine hydroxymethyltransferase: I6G59_02195, I6G59_04350, I6G59_09090.
- Glycine => Ammonia. Glycine + Tetrahydrofolate + NAD+ <=> 5,10-Methylenetetrahydrofolate + Ammonia + CO2 + NADH + H+ (R01221, EC 1.4.1.27). Catalysed by glycine cleavage system P protein (glycine dehydrogenase): gcvP (I6G59_05635); dihydrolipoyl dehydrogenase: lpdA (I6G59_12495); glycine cleavage system T protein (aminomethyltransferase): gcvT (I6G59_05640); glycine cleavage system H protein: gcvH (I6G59_05645), gcvH (I6G59_14290).
- Glyoxylate => 2-Hydroxy-3-oxopropanoate. 2 Glyoxylate <=> 2-Hydroxy-3-oxopropanoate + CO2 (R00013, EC 4.1.1.47). Catalysed by tartronate-semialdehyde synthase: gcl (I6G59_07235).
- Formate <=> CO2. Formate + NAD+ <=> H+ + CO2 + NADH (R00519, EC 1.17.1.9). Catalysed by formate dehydrogenase major subunit: I6G59_03580, I6G59_03585; formate dehydrogenase iron-sulfur subunit: I6G59_03575.
- 2-Oxoglutarate + Glyoxylate => 2-Hydroxy-3-oxoadipate. 2-Hydroxy-3-oxoadipate + CO2 <=> 2-Oxoglutarate + Glyoxylate (R00474, EC 2.2.1.5). Catalysed by multifunctional 2-oxoglutarate metabolism enzyme: I6G59_11260.
- Glycolate => Glyoxylate. Glycolate + Acceptor <=> Glyoxylate + Reduced acceptor (R00476, EC 1.1.99.14). Catalysed by glycolate dehydrogenase FAD-linked subunit: I6G59_04005, I6G59_07310.
- L-Glutamate => L-Glutamine. ATP + L-Glutamate + Ammonia <=> ADP + Orthophosphate + L-Glutamine (R00253, EC 6.3.1.2). Catalysed by glutamine synthetase: I6G59_04195, glnA (I6G59_12445), glnA (I6G59_12460).
- Hydroxypyruvate <=> 2-Hydroxy-3-oxopropanoate (R01394, EC 5.3.1.22). Catalysed by hydroxypyruvate isomerase: I6G59_07225.
- D-Glycerate <=> 2-Hydroxy-3-oxopropanoate. D-Glycerate + NAD+ <=> 2-Hydroxy-3-oxopropanoate + NADH + H+ (R01745, EC 1.1.1.60). Catalysed by 2-hydroxy-3-oxopropionate reductase: I6G59_07230.
- D-Glycerate <=> 2-Hydroxy-3-oxopropanoate. D-Glycerate + NADP+ <=> 2-Hydroxy-3-oxopropanoate + NADPH + H+ (R01747, EC 1.1.1.60). Catalysed by 2-hydroxy-3-oxopropionate reductase: I6G59_07230.
- D-Glycerate => 2-Phospho-D-glycerate. D-Glycerate + ATP <=> 2-Phospho-D-glycerate + ADP (R08572, EC 2.7.1.165). Catalysed by glycerate 2-kinase: I6G59_07250.
- Acetate => Acetyl-CoA. ATP + Acetate + CoA <=> AMP + Diphosphate + Acetyl-CoA (R00235, EC 6.2.1.1). Catalysed by acetyl-CoA synthetase: I6G59_03765, acs (I6G59_07715).
- N-Formylderivatives => Formate. Formamide + H2O <=> Formate + Ammonia (R00524, EC 3.5.1.49). Catalysed by formamidase: I6G59_05490.
- N-Formylderivatives => Formate. 10-Formyltetrahydrofolate + H2O <=> Formate + Tetrahydrofolate (R00944, EC 3.5.1.10). Catalysed by formyltetrahydrofolate deformylase: purU (I6G59_01330), purU (I6G59_04375), purU (I6G59_09085).
- meso-Tartaric acid <=> 2-Hydroxy-3-oxosuccinate. meso-Tartaric acid + NAD+ <=> 2-Hydroxy-3-oxosuccinate + NADH + H+ (R02545, EC 1.1.1.93). Catalysed by tartrate dehydrogenase/decarboxylase / D-malate dehydrogenase: I6G59_02690.
- (R,R)-Tartaric acid <=> 2-Hydroxy-3-oxosuccinate. (R,R)-Tartaric acid + NAD+ <=> 2-Hydroxy-3-oxosuccinate + NADH + H+ (R06180, EC 1.1.1.93). Catalysed by tartrate dehydrogenase/decarboxylase / D-malate dehydrogenase: I6G59_02690.

[Compounds on the reference map, across all species]
Oxygen; CO2; Ammonia; Pyruvate; Acetyl-CoA; L-Glutamate; 2-Oxoglutarate; Hydrogen peroxide; Acetate; Oxaloacetate; Glycine; Succinate; Glyoxylate; L-Aspartate; Formate; L-Glutamine; L-Serine; Succinyl-CoA; Propanoyl-CoA; Glycerone phosphate; Butanoyl-CoA; (S)-Malate; Citrate; Glycolate; Hydroxypyruvate; 3-Phospho-D-glycerate; Oxalate; D-Glycerate; Glycolaldehyde; Isocitrate; Oxalyl-CoA; Acetoacetyl-CoA; cis-Aconitate; meso-Tartaric acid; 2-Phospho-D-glycerate; (S)-Methylmalonyl-CoA; Formyl-CoA; Crotonoyl-CoA; Pentanoyl-CoA; (R,R)-Tartaric acid; Dihydroxyfumarate; 2-Phosphoglycolate; 4-Hydroxy-2-oxoglutarate; 2-Hydroxy-3-oxopropanoate; D-Ribulose 1,5-bisphosphate; (R)-Methylmalonyl-CoA; Ethylene glycol; Mesaconate; 3-Ethylmalate; 3-Oxalomalate; 3-Propylmalate; Formyl phosphate; 2-Hydroxy-3-oxoadipate; 2-Hydroxy-3-oxosuccinate; trans-2,3-Epoxysuccinate; (R)-3-Hydroxybutanoyl-CoA; L-threo-3-Methylaspartate; L-Malyl-CoA; Iminoaspartate; L-erythro-3-Methylmalyl-CoA; 2-Methylfumaryl-CoA; N-Formylderivatives; (2S)-Ethylmalonyl-CoA; (2S)-Methylsuccinyl-CoA; D-erythro-3-Hydroxyaspartate; (2R)-Ethylmalonyl-CoA; D-Ribulose 1-phosphate

[Modules complete in this genome]
- Glycine cleavage system (M00621)

[Related pathways]
- Glycolysis / Gluconeogenesis; Citrate cycle (TCA cycle); Pentose phosphate pathway; Ascorbate and aldarate metabolism; Fatty acid degradation; Purine metabolism; Alanine, aspartate and glutamate metabolism; Glycine, serine and threonine metabolism; Cysteine and methionine metabolism; Pyruvate metabolism; Carbon fixation by Calvin cycle; Vitamin B6 metabolism; Nitrogen metabolism
